# Shewanella indica Colony474

Carbohydrate-active enzymes of this genome, by CAZy family (locus or protein name [GenBank protein]).
Taxonomy ID: 768528
Lineage: cellular organisms; Bacteria; Pseudomonadati; Pseudomonadota; Gammaproteobacteria; Alteromonadales; Shewanellaceae; Shewanella
Glycoside Hydrolases (GH) in 21 proteins; GlycosylTransferases (GT) in 17 proteins; Carbohydrate Esterases (CE) in 3 proteins; Carbohydrate-Binding Modules (CBM) in 5 proteins

GH3
  JV206_06690 (NagZ) [QWL03838.1]
GH20
  JV206_13300 [QWL04944.1]
GH23
  JV206_18195 [QWL05769.1]
  JV206_10045 [QWL04398.1]
  JV206_12080 (MltF) [QWL04739.1]
GH23+CBM50+CBM50+CBM50
  JV206_09965 [QWL04384.1]
GH63
  JV206_18075 [QWL05749.1]
GH73
  JV206_12570 (FlgJ) [QWL04818.1]
GH77
  JV206_13385 (MalQ) [QWL04957.1]
GH103
  JV206_08430 (fragment) [QWL04130.1]
  JV206_04330 (MltB) [QWL03462.1]
  JV206_10745 [QWL06022.1]
  JV206_08435 (fragment) [QWL05982.1]
  JV206_08425 (fragment) [QWL05981.1]
GH109
  JV206_11795 [QWL04692.1]
GHnc
  JV206_06010 [QWL05941.1]
  JV206_09330 [QWL04276.1]
  JV206_04325 [QWL03461.1]
  JV206_08170 (MltG) [QWL04082.1]
GT1
  JV206_02145 [QWL03078.1]
GT2
  JV206_00310 [QWL05854.1]
  JV206_01280 [QWL02929.1]
GT4
  JV206_09115 [QWL04237.1]
  JV206_09100 [QWL04234.1]
GT5
  JV206_13360 [QWL06061.1]
GT19
  JV206_05600 (LpxB) [QWL03673.1]
GT28
  JV206_16795 (MurG) [QWL05532.1]
GT30
  JV206_00280 (WaaA) [QWL02754.1]
GT35
  JV206_13370 [QWL04954.1]
GT51
  JV206_15425 (MtgA) [QWL05306.1]
  JV206_01895 (PbpC) [QWL03033.1]
  JV206_14400 (MrcB) [QWL05133.1]
  JV206_17380 [QWL05635.1]
GT104
  JV206_09240 (EarP) [QWL04261.1]
GT119
  JV206_16800 (FtsW) [QWL05533.1]
  JV206_04335 (RodA) [QWL03463.1]
CE9
  JV206_11775 (NagA) [QWL06031.1]
  JV206_13285 (NagA) [QWL04941.1]
CE11
  JV206_16770 (LpxC) [QWL05527.1]
CBM48+GH13
  JV206_13380 (GlgB) [QWL04956.1]
  JV206_13375 (GlgX) [QWL04955.1]
CBM50
  JV206_00130 [QWL02731.1]
  JV206_15685 [QWL05353.1]